A KEGG organism pathway
Organism: Neomonachus schauinslandi (Hawaiian monk seal) (Eukaryotes > Animals > Mammals > Carnivora)
Genes are placed on KEGG's reference pathway by orthology. The organism may not use every step.

[Interactions and regulation (reference wiring, genes placed by orthology)]
* Key: -> activation, -| inhibition, => induced expression, =| repressed expression, --- binding, -+- dissociation, ..> indirect effect, -/- lost interaction, ... state change.
* EGF -> EGFR; the complex of ERBB2 + EGFR; the complex of EGFR + ERBB3
* the complex of ERBB2 + EGFR -> JAK1/JAK2; SRC; GAB1; PLCG1/PLCG2; SHC1 group (SHC1, SHC2, SHC3, SHC4)
* SRC -> STAT3 (phosphorylation)
* JAK1/JAK2 -> STAT3 (phosphorylation)
* STAT3 --- STAT3
* GAB1 -> PIK3CB group (PIK3CB, PIK3CD, PIK3CA, PIK3R2, PIK3R1, 110575009 [PIK3R1_2_3])
* PIK3CB group -> Phosphatidylinositol-3,4,5-trisphosphate
* Phosphatidylinositol-3,4,5-trisphosphate -> AKT1/AKT3/AKT2
* AKT1/AKT3/AKT2 -> MTOR (phosphorylation)
* AKT1/AKT3/AKT2 -| BAD; GSK3B; FOXO3 (phosphorylation)
* FOXO3 => BCL2L11
* MTOR -> RPS6KB2/RPS6KB1 (phosphorylation)
* MTOR -| EIF4EBP1 (phosphorylation)
* RPS6KB2/RPS6KB1 -> RPS6 group (RPS6, 110571790 [RP-S6e], 110578445 [RP-S6e], 110582265 [RP-S6e])
* EIF4EBP1 -| EIF4E/EIF4E2/EIF4E1B
* SHC1 group -> GRB2
* GRB2 -> SOS1/SOS2
* SOS1/SOS2 -> HRAS group (HRAS, KRAS, NRAS, 123323805 [HRAS])
* HRAS group -> BRAF/RAF1/ARAF
* BRAF/RAF1/ARAF -> MAP2K1/MAP2K2 (phosphorylation)
* MAP2K1/MAP2K2 -> MAPK1/MAPK3 (phosphorylation)
* MAPK1/MAPK3 -| BCL2L11 (phosphorylation)
* BCL2L11 -> BAX
* BCL2L11 -| BCL2L1; BCL2
* BCL2L1 -| BAX
* BCL2 -| BAX
* PLCG1/PLCG2 -> Diacylglycerol
* Diacylglycerol -> PRKCA/PRKCB/PRKCG
* PRKCA/PRKCB/PRKCG -> BRAF/RAF1/ARAF (indirect effect)
* EGFR -> JAK1/JAK2; SRC; GAB1; PLCG1/PLCG2; SHC1 group
* the complex of EGFR + ERBB3 -> JAK1/JAK2; SRC; GAB1; PLCG1/PLCG2; SHC1 group
* TGFA -> EGFR; the complex of ERBB2 + EGFR; the complex of EGFR + ERBB3
* Gefitinib (JP19/USAN/INN) -| EGFR (missing interaction)
* Erlotinib (INN) -| EGFR (missing interaction)
* NRG1/NRG2 -> the complex of EGFR + ERBB3; the complex of ERBB3 + ERBB2
* the complex of ERBB3 + ERBB2 -> JAK1/JAK2; SRC; GAB1; PLCG1/PLCG2; SHC1 group
* HGF -> the complex of MET + ERBB3; MET
* MET -> ERBB3 (phosphorylation)
* MET -> JAK1/JAK2; SRC; GAB1; PLCG1/PLCG2; SHC1 group
* the complex of MET + ERBB3 -> JAK1/JAK2; SRC; GAB1; PLCG1/PLCG2; SHC1 group
* IGF1 -> IGF1R
* IGF1R -> JAK1/JAK2; SRC; GAB1; PLCG1/PLCG2; SHC1 group
* VEGFA -> KDR
* KDR -> JAK1/JAK2; SRC; GAB1; PLCG1/PLCG2; SHC1 group
* PDGFA group (PDGFA, PDGFB, PDGFD, PDGFC) -> PDGFRA/PDGFRB
* PDGFRA/PDGFRB -> JAK1/JAK2; SRC; GAB1; PLCG1/PLCG2; SHC1 group
* NF1 -| HRAS group (missing interaction)
* FGF2 -> FGFR2/FGFR3
* FGFR2/FGFR3 -> JAK1/JAK2; SRC; GAB1; PLCG1/PLCG2; SHC1 group
* GAS6 -> AXL
* AXL -> JAK1/JAK2; SRC; GAB1; PLCG1/PLCG2; SHC1 group
* IL6 -> IL6R
* IL6R -> JAK1/JAK2; SRC; GAB1; PLCG1/PLCG2; SHC1 group

[Genes]
* PIK3CB (110570825): phosphatidylinositol 4,5-bisphosphate 3-kinase catalytic subunit beta isoform [K00922; EC 2.7.1.153]
* PIK3CD (110575119): phosphatidylinositol 4,5-bisphosphate 3-kinase catalytic subunit delta isoform isoform X1 [K00922; EC 2.7.1.153]
* PIK3CA (110582352): phosphatidylinositol 4,5-bisphosphate 3-kinase catalytic subunit alpha isoform [K00922; EC 2.7.1.153]
* PLCG1 (110579324): LOW QUALITY PROTEIN: 1-phosphatidylinositol 4,5-bisphosphate phosphodiesterase gamma-1 [K01116; EC 3.1.4.11]
* BAD (110575945): bcl2-associated agonist of cell death isoform X1 [K02158]
* BAX (110572854): apoptosis regulator BAX isoform X3 [K02159]
* BCL2 (110577152): apoptosis regulator Bcl-2 isoform X1 [K02161]
* PIK3R2 (110574558): phosphatidylinositol 3-kinase regulatory subunit beta isoform X1 [K02649]
* 110575009: phosphoinositide-3-kinase regulatory subunit alpha/beta/delta [K02649]
* PIK3R1 (110591287): phosphatidylinositol 3-kinase regulatory subunit alpha isoform X1 [K02649]
* PRKCA (110570410): protein kinase C alpha type [K02677; EC 2.7.11.13]
* HRAS (110582206): GTPase HRas isoform X1 [K02833]
* 123323805: GTPase HRas-like [K02833]
* 110571790: 40S ribosomal protein S6-like [K02991]
* RPS6 (110573840): 40S ribosomal protein S6 [K02991]
* 110578445: LOW QUALITY PROTEIN: 40S ribosomal protein S6-like [K02991]
* 110582265: LOW QUALITY PROTEIN: 40S ribosomal protein S6-like [K02991]
* GSK3B (110582720): glycogen synthase kinase-3 beta isoform X1 [K03083; EC 2.7.11.26]
* SOS1 (110587156): son of sevenless homolog 1 isoform X1 [K03099]
* SOS2 (110590530): son of sevenless homolog 2 isoform X1 [K03099]
* EIF4E (110572118): eukaryotic translation initiation factor 4E [K03259]
* EIF4E2 (110580681): eukaryotic translation initiation factor 4E type 2 isoform X1 [K03259]
* EIF4E1B (110585545): eukaryotic translation initiation factor 4E type 1B [K03259]
* EGF (110575510): pro-epidermal growth factor isoform X1 [K04357]
* PDGFA (110571958): platelet-derived growth factor subunit A isoform X1 [K04359]
* EGFR (110592687): epidermal growth factor receptor isoform X1 [K04361; EC 2.7.10.1]
* PDGFRA (110590873): platelet-derived growth factor receptor alpha [K04363; EC 2.7.10.1]
* GRB2 (110572604): growth factor receptor-bound protein 2 [K04364]
* BRAF (110582758): serine/threonine-protein kinase B-raf isoform X1 [K04365; EC 2.7.11.1]
* RAF1 (110584928): RAF proto-oncogene serine/threonine-protein kinase isoform X2 [K04366; EC 2.7.11.1]
* MAP2K1 (110584045): dual specificity mitogen-activated protein kinase kinase 1 [K04368; EC 2.7.12.2]
* MAP2K2 (110593734): dual specificity mitogen-activated protein kinase kinase 2 [K04369; EC 2.7.12.2]
* MAPK1 (110578336): mitogen-activated protein kinase 1 isoform X1 [K04371; EC 2.7.11.24]
* MAPK3 (110589825): mitogen-activated protein kinase 3 [K04371; EC 2.7.11.24]
* JAK2 (110584421): tyrosine-protein kinase JAK2 isoform X1 [K04447; EC 2.7.10.2]
* AKT1 (110571694): RAC-alpha serine/threonine-protein kinase [K04456; EC 2.7.11.1]
* AKT3 (110574156): RAC-gamma serine/threonine-protein kinase [K04456; EC 2.7.11.1]
* AKT2 (110590250): RAC-beta serine/threonine-protein kinase [K04456; EC 2.7.11.1]
* BCL2L1 (110579449): bcl-2-like protein 1 isoform X1 [K04570]
* RPS6KB2 (110576039): ribosomal protein S6 kinase beta-2 isoform X2 [K04688; EC 2.7.11.1]
* RPS6KB1 (110592787): ribosomal protein S6 kinase beta-1 isoform X1 [K04688; EC 2.7.11.1]
* STAT3 (110573316): signal transducer and activator of transcription 3 isoform X5 [K04692]
* IL6R (110573377): interleukin-6 receptor subunit alpha [K05055]
* ERBB2 (110593180): receptor tyrosine-protein kinase erbB-2 isoform X5 [K05083; EC 2.7.10.1]
* ERBB3 (110577757): receptor tyrosine-protein kinase erbB-3 [K05084; EC 2.7.10.1]
* IGF1R (110572370): insulin-like growth factor 1 receptor [K05087; EC 2.7.10.1]
* PDGFRB (110586749): platelet-derived growth factor receptor beta isoform X1 [K05089; EC 2.7.10.1]
* FGFR2 (110592729): fibroblast growth factor receptor 2 isoform X1 [K05093; EC 2.7.10.1]
* FGFR3 (110569786): fibroblast growth factor receptor 3 isoform X1 [K05094; EC 2.7.10.1]
* KDR (110590753): vascular endothelial growth factor receptor 2 [K05098; EC 2.7.10.1]
* MET (110588887): hepatocyte growth factor receptor [K05099; EC 2.7.10.1]
* AXL (110590082): tyrosine-protein kinase receptor UFO isoform X1 [K05115; EC 2.7.10.1]
* IL6 (110580018): interleukin-6 isoform X1 [K05405]
* VEGFA (110581991): vascular endothelial growth factor A isoform X1 [K05448]
* PDGFD (110586385): platelet-derived growth factor D isoform X1 [K05450]
* PDGFC (110588527): platelet-derived growth factor C [K05450]
* NRG1 (110584261): neuregulin 1 [K05455]
* NRG2 (110590991): neuregulin 2 [K05456]
* IGF1 (110578055): insulin-like growth factor I isoform X1 [K05459]
* HGF (110580160): hepatocyte growth factor isoform X1 [K05460]
* GAS6 (110585913): growth arrest-specific 6 [K05464]
* SRC (110579592): proto-oncogene tyrosine-protein kinase Src [K05704; EC 2.7.10.2]
* PLCG2 (110593864): 1-phosphatidylinositol 4,5-bisphosphate phosphodiesterase gamma-2 [K05859; EC 3.1.4.11]
* SHC1 (110573574): SHC-transforming protein 1 isoform X1 [K06279]
* MTOR (110575132): serine/threonine-protein kinase mTOR isoform X1 [K07203; EC 2.7.11.1]
* EIF4EBP1 (110573083): eukaryotic translation initiation factor 4E-binding protein 1 [K07205]
* KRAS (110580861): GTPase KRas isoform X1 [K07827]
* NRAS (110580342): GTPase NRas [K07828]
* NF1 (110593082): LOW QUALITY PROTEIN: neurofibromin [K08052]
* TGFA (110588715): protransforming growth factor alpha [K08774]
* ARAF (110571460): serine/threonine-protein kinase A-Raf isoform X1 [K08845; EC 2.7.11.1]
* FOXO3 (110583686): forkhead box protein O3 [K09408]
* GAB1 (110571268): GRB2-associated-binding protein 1 isoform X1 [K09593]
* JAK1 (110571840): tyrosine-protein kinase JAK1 isoform X1 [K11217; EC 2.7.10.2]
* BCL2L11 (110587324): bcl-2-like protein 11 isoform X1 [K16341]
* PDGFB (110578163): platelet-derived growth factor subunit B isoform X1 [K17386]
* SHC2 (110594105): SHC-transforming protein 2 [K17447]
* SHC3 (110584374): SHC-transforming protein 3 [K17448]
* SHC4 (110584023): SHC-transforming protein 4 [K17449]
* FGF2 (110573062): LOW QUALITY PROTEIN: fibroblast growth factor 2 [K18497]
* PRKCB (110577506): protein kinase C beta type [K19662; EC 2.7.11.13]
* PRKCG (110573626): protein kinase C gamma type [K19663; EC 2.7.11.13]

Name of this pathway: EGFR tyrosine kinase inhibitor resistance - Neomonachus schauinslandi (Hawaiian monk seal)
KEGG pathway nsu01521
Class: Human Diseases > Drug resistance: antineoplastic

EGFR is a tyrosine kinase that participates in the regulation of cellular homeostasis. EGFR also serves as a stimulus for cancer growth. EGFR gene mutations and protein overexpression, both of which activate down- stream pathways, are associated with cancers, especially lung cancer. Several tyrosine kinase inhibitor (TKI) therapies against EGFR are currently administered and are initially effective in cancer patients who have EGFR mutations or aberrant activation of EGFR. However, the development of TKI resistance is common and results in the recurrence of tumors. Studies over the last decade have identified mechanisms that drive resistance to EGFR TKI treatment. Most outstanding mechanisms are: the secondary EGFR mutation (T790M), activation of alternative pathways (c-Met, HGF, AXL), aberrance of the downstream pathways (K-RAS mutations, loss of PTEN), impairment of the EGFR-TKIs-mediated apoptosis pathway (BCL2-like 11/BIM deletion polymorphism), histologic transformation, etc.
